Organism: Thiosulfativibrio zosterae AkT22, genome GCF_011398155.1 (Gammaproteobacteria); 6 of 8 orthologous groups of one pathway present.

- UbiE, Ubiquinone/menaquinone biosynthesis C-methylase UbiE/MenG (COG2226): THMIRH_RS00495 (WP_173289701.1, 242 aa), THMIRH_RS00990 (WP_173289890.1, 308 aa), THMIRH_RS02595 (WP_243831476.1, 242 aa), THMIRH_RS08170 (WP_173291625.1, 211 aa), THMIRH_RS09940 (WP_173291941.1, 250 aa), THMIRH_RS11045 (WP_173292142.1, 243 aa)
- BioF, 7-keto-8-aminopelargonate synthetase (COG0156; EC 2.3.1.47): THMIRH_RS01000 (WP_173289892.1, 398 aa)
- BioA, Adenosylmethionine-8-amino-7-oxononanoate aminotransferase (COG0161; EC 2.6.1.62): THMIRH_RS02220 (WP_173290340.1, 428 aa)
- BioD, Dethiobiotin synthetase (COG0132; EC 6.3.3.3): THMIRH_RS02155 (WP_173290314.1, 223 aa)
- BioB, Biotin synthase (COG0502; EC 2.8.1.6): THMIRH_RS01005 (WP_173289894.1, 342 aa)
- BirA2, Biotin-protein ligase (COG0340; EC 6.3.4.15): THMIRH_RS01275 (WP_173289991.1, 236 aa)
Not found in this genome: CypX (COG2124), BioW (COG1424)

Pathway or system: Biotin biosynthesis.
